Organism: Beta vulgaris
Source: MapMan bin assignment (PLAZA 5.0)

Genes assigned to this bin (2):
- EL10Ac4g09817
- EL10Ac7g16455

MapMan bin: Coenzyme metabolism > iron-sulfur cluster assembly machinery > mitochondrial ISC system > assembly phase > adrenodoxin
Identifier: 7.11.2.1.5
Parent bin: Coenzyme metabolism > iron-sulfur cluster assembly machinery > mitochondrial ISC system > assembly phase
